Peptidoglycan biosynthesis in Rhodospirillum rubrum ATCC 11170

Class: Cell wall biogenesis. Proteins placed by automatic annotation (unreviewed entries).

Member: UDP-N-acetylmuramoyl-L-alanyl-D-glutamate--2,6-diaminopimelate ligase (EC 6.3.2.13). Genes: murE (Rru_A0955, Q2RVT9)
  UDP-N-acetyl-alpha-D-muramoyl-L-alanyl-D-glutamate + meso-2,6-diaminopimelate + ATP = UDP-N-acetyl-alpha-D-muramoyl-L-alanyl-gamma-D-glutamyl-meso-2,6-diaminopimelate + ADP + phosphate + H(+) [RHEA:23676]
Member: peptidoglycan glycosyltransferase (EC 2.4.99.28). Genes: mrdB (Rru_A3679, Q2RN22), Rru_A3393 (Q2RNV8), Rru_A2520 (Q2RRC5), Rru_A2147 (Q2RSE8), Rru_A0105 (Q2RY85)
  [GlcNAc-(1->4)-Mur2Ac(oyl-L-Ala-gamma-D-Glu-L-Lys-D-Ala-D-Ala)](n)-di-trans,octa-cis-undecaprenyl diphosphate + beta-D-GlcNAc-(1->4)-Mur2Ac(oyl-L-Ala-gamma-D-Glu-L-Lys-D-Ala-D-Ala)-di-trans,octa-cis-undecaprenyl diphosphate = [GlcNAc-(1->4)-Mur2Ac(oyl-L-Ala-gamma-D-Glu-L-Lys-D-Ala-D-Ala)](n+1)-di-trans,octa-cis-undecaprenyl diphosphate + di-trans,octa-cis-undecaprenyl diphosphate + H(+) [RHEA:23708]
Member: UDP-N-acetylmuramoyl-tripeptide--D-alanyl-D-alanine ligase (EC 6.3.2.10). Genes: murF (Rru_A0954, Q2RVU0)
  D-alanyl-D-alanine + UDP-N-acetyl-alpha-D-muramoyl-L-alanyl-gamma-D-glutamyl-meso-2,6-diaminopimelate + ATP = UDP-N-acetyl-alpha-D-muramoyl-L-alanyl-gamma-D-glutamyl-meso-2,6-diaminopimeloyl-D-alanyl-D-alanine + ADP + phosphate + H(+) [RHEA:28374]
Other members. Genes: murJ (Rru_A3538, Q2RNG3), Rru_A1936 (Q2RT09), Rru_A1704 (Q2RTP1)
